DNA damage response > nucleotide excision repair (NER) > multi-functional TFIIh complex > core module > subunit SSL2/XPB
Capsicum annuum, MapMan bin assignment (PLAZA 5.0)

Identifier: 14.6.3.2.3
Parent bin: DNA damage response > nucleotide excision repair (NER) > multi-functional TFIIh complex > core module

Genes assigned to this bin (1):
- CAN.G532.8
